Aliivibrio_finisterrensis_MAG_01__testmultiplegenomes_RAST_fbamodel_SEED_model (TheMEMOLab/SalmonMicrobialGenomeAtlas_SMGA), a genome-scale metabolic model of Aliivibrio finisterrensis: subsystems with one or two reactions
The model file names no subsystems; reactions are grouped by the subsystem or pathway that their identifiers have in BiGG, VMH, KEGG or MetaCyc, so a group may be only a fragment of its pathway.

- ATP + Acetate <=> ADP + Acetylphosphate in the cytosol_0. ATP:acetate phosphotransferase (EC 2.7.2.1, 2.7.2.15), encoded by Aliivibrio_finisterrensis_MAG_01__testmultiplegenomes.RAST.CDS.363.
- Phosphate + Acetyl-CoA <=> CoA + Acetylphosphate in the cytosol_0. acetyl CoA phosphate acetyltransferase (EC 2.3.1.8), encoded by Aliivibrio_finisterrensis_MAG_01__testmultiplegenomes.RAST.CDS.364.
Subsystem: Taurine and hypotaurine metabolism

- NADP + Glycerol-3-phosphate <=> NADPH + H+ + Glycerone-phosphate in the cytosol_0. sn-Glycerol-3-phosphate:NADP+ 2-oxidoreductase (EC 1.1.1.94), encoded by Aliivibrio_finisterrensis_MAG_01__testmultiplegenomes.RAST.CDS.83.
- NAD + Glycerol-3-phosphate <=> NADH + H+ + Glycerone-phosphate in the cytosol_0. sn-Glycerol-3-phosphate:NAD+ 2-oxidoreductase (EC 1.1.1.8, 1.1.1.94), encoded by Aliivibrio_finisterrensis_MAG_01__testmultiplegenomes.RAST.CDS.83.
Subsystem: Glycerophospholipid metabolism

- NADPH + Acrylyl-CoA <=> NADP + Propionyl-CoA in the cytosol_0. propanoyl CoA NADP plus 2 oxidoreductase (EC 1.3.1.-, 1.3.1.84), encoded by Aliivibrio_finisterrensis_MAG_01__testmultiplegenomes.RAST.CDS.246.
- FAD + Succinate + H+ => Fumarate + FADH2 in the cytosol_0. Succinate:(acceptor) oxidoreductase (EC 1.3.99.1), encoded by Aliivibrio_finisterrensis_MAG_01__testmultiplegenomes.RAST.CDS.133 or Aliivibrio_finisterrensis_MAG_01__testmultiplegenomes.RAST.CDS.132 or Aliivibrio_finisterrensis_MAG_01__testmultiplegenomes.RAST.CDS.94 or Aliivibrio_finisterrensis_MAG_01__testmultiplegenomes.RAST.CDS.93.
Subsystem: Carbon fixation pathways in prokaryotes

- ATP + D-Tagatose 6-phosphate <=> ADP + H+ + D-Tagatose 1,6-biphosphate in the cytosol_0. ATP:D-tagatose-6-phosphate 1-phosphotransferase (EC 2.7.1.11, 2.7.1.144, 2.7.1.56), encoded by Aliivibrio_finisterrensis_MAG_01__testmultiplegenomes.RAST.CDS.90.
- H2O + N-Acetyl-D-galactosamine 6-phosphate <=> Acetate + D-Galactosamine 6-phosphate in the cytosol_0. N-Acetyl-D-galactosamine 6-phosphate amidohydrolase (EC 3.5.1.25), encoded by Aliivibrio_finisterrensis_MAG_01__testmultiplegenomes.RAST.CDS.466.
Subsystem: Galactose metabolism

- D-fructose-1-phosphate <=> Glycerone-phosphate + D-Glyceraldehyde in the cytosol_0. D-Fructose 1-phosphate D-glyceraldehyde-3-phosphate-lyase (EC 4.1.2.13), encoded by Aliivibrio_finisterrensis_MAG_01__testmultiplegenomes.RAST.CDS.1042.
Subsystem: Fructose and mannose metabolism

- Succinate + Ubiquinone-8 => Fumarate + Ubiquinol-8 in the cytosol_0. fumarate reductase complex ie FRD involved in anaerobic respiration repressed in aerobic respiration (EC 1.3.5.1, 1.3.99.1), encoded by Aliivibrio_finisterrensis_MAG_01__testmultiplegenomes.RAST.CDS.96 or (Aliivibrio_finisterrensis_MAG_01__testmultiplegenomes.RAST.CDS.94 and Aliivibrio_finisterrensis_MAG_01__testmultiplegenomes.RAST.CDS.133 and Aliivibrio_finisterrensis_MAG_01__testmultiplegenomes.RAST.CDS.132 and Aliivibrio_finisterrensis_MAG_01__testmultiplegenomes.RAST.CDS.93) or Aliivibrio_finisterrensis_MAG_01__testmultiplegenomes.RAST.CDS.135 or Aliivibrio_finisterrensis_MAG_01__testmultiplegenomes.RAST.CDS.134 or Aliivibrio_finisterrensis_MAG_01__testmultiplegenomes.RAST.CDS.95.
Subsystem: aerobic respiration I (cytochrome c)

- ATP + Sedoheptulose7-phosphate => ADP + H+ + Sedoheptulose 1,7-bisphosphate in the cytosol_0. ATP:Sedoheptulose 7-phosphate 1-phosphotransferase (EC 2.7.1.11), encoded by Aliivibrio_finisterrensis_MAG_01__testmultiplegenomes.RAST.CDS.90.
Subsystem: sedoheptulose bisphosphate bypass

- H2O + Formyl-methanofurans + 2 Oxidizedferredoxin <=> CO2 + H+ + Methanofurans + 2 Reducedferredoxin in the cytosol_0. rxn46184_c0 (EC 1.2.7.12), encoded by Aliivibrio_finisterrensis_MAG_01__testmultiplegenomes.RAST.CDS.1301.
Subsystem: methanogenesis from H2 and CO2

- S-Ribosylhomocysteine => Homocysteine + 4-5-dihydroxy-2-3-pentanedione in the cytosol_0. S ribosylhomocysteine lyase (EC 4.4.1.21), encoded by Aliivibrio_finisterrensis_MAG_01__testmultiplegenomes.RAST.CDS.565 or Aliivibrio_finisterrensis_MAG_01__testmultiplegenomes.RAST.CDS.1135.
Subsystem: S-adenosyl-L-methionine cycle I

- D-Arabinose5-phosphate <=> D-Ribulose5-phosphate in the cytosol_0. D arabinose 5 phosphate aldose ketose isomerase (EC 5.3.1.13), encoded by Aliivibrio_finisterrensis_MAG_01__testmultiplegenomes.RAST.CDS.347.
Subsystem: superpathway of (Kdo)2-lipid A biosynthesis

- H2O + Inositol 1-phosphate => Phosphate + L-Inositol in the cytosol_0. 1D myo Inositol 1 phosphate phosphohydrolase (EC 3.1.3.25), encoded by Aliivibrio_finisterrensis_MAG_01__testmultiplegenomes.RAST.CDS.620.
- H2O + Inositol 4-phosphate => Phosphate + L-Inositol in the cytosol_0. 1D myo Inositol 4 phosphate phosphohydrolase (EC 3.1.3.25), encoded by Aliivibrio_finisterrensis_MAG_01__testmultiplegenomes.RAST.CDS.620.
Subsystem: Inositol phosphate metabolism

- UDP-N-acetyl-D-mannosamine + Undecaprenyl diphospho N-acetyl-glucosamine <=> UDP + N-Acetyl-beta-D-mannosaminyl-1,4-N-acetyl-D- glucosaminyldiphosphoundecaprenol in the cytosol_0. UDP N acetyl D mannosamine N acetyl beta D glucosaminyldiphosphoundecaprenol beta 1 4 N acetylmannosaminyltransferase (EC 2.4.1.187), encoded by Aliivibrio_finisterrensis_MAG_01__testmultiplegenomes.RAST.CDS.437.
Subsystem: poly(ribitol phosphate) wall teichoic acid biosynthesis I (B. subtilis)

- Pyruvate + L-Aspartate4-semialdehyde => 2 H2O + H+ + Dihydrodipicolinate in the cytosol_0. L Aspartate 4 semialdehyde hydro lyase adding pyruvate and cyclizing (EC 4.2.1.52), encoded by Aliivibrio_finisterrensis_MAG_01__testmultiplegenomes.RAST.CDS.1577.
Subsystem: L-lysine biosynthesis I

- Glycerol-3-phosphate + strcoa => CoA + 1-octadecanoyl-sn-glycerol 3-phosphate in the cytosol_0. acyl CoA sn glycerol 3 phosphate 1 O acyltransferase (EC 2.3.1.15), encoded by Aliivibrio_finisterrensis_MAG_01__testmultiplegenomes.RAST.CDS.1149.
Subsystem: superpathway of phospholipid biosynthesis I (bacteria)

- 5-Carboxymethyl-2-hydroxymuconate <=> 5-Carboxy-2-oxohept-3-enedioate in the cytosol_0. 5 Carboxymethyl 2 hydroxymuconate delta2 delta4 2 oxo delta3 isomerase (EC 5.3.3.10), encoded by Aliivibrio_finisterrensis_MAG_01__testmultiplegenomes.RAST.CDS.68 or Aliivibrio_finisterrensis_MAG_01__testmultiplegenomes.RAST.CDS.860.
Subsystem: Tyrosine metabolism

- H2O + NAD + Imidazole acetaldehyde => NADH + 2 H+ + 4-Imidazoleacetate in the cytosol_0. Imidazole acetaldehyde:NAD+ oxidoreductase (EC 1.2.1.3), encoded by Aliivibrio_finisterrensis_MAG_01__testmultiplegenomes.RAST.CDS.264.
Subsystem: Histidine metabolism

- Isopentenyldiphosphate + Farnesyldiphosphate => PPi + H+ + trans,trans,cis-Geranylgeranyl diphosphate in the cytosol_0. Farnesyl diphosphate Isopentenyl diphosphate farnesyl cistransferase (EC 2.5.1.-), encoded by Aliivibrio_finisterrensis_MAG_01__testmultiplegenomes.RAST.CDS.814.
Subsystem: rubber biosynthesis

- Phosphoenolpyruvate + Glycerone <=> Pyruvate + Glycerone-phosphate in the cytosol_0. Phosphoenolpyruvate:glycerone phosphotransferase (EC 2.7.1.121), encoded by Aliivibrio_finisterrensis_MAG_01__testmultiplegenomes.RAST.CDS.1554.
Subsystem: glycerol degradation V

- NADP + S-(Hydroxymethyl)glutathione <=> NADPH + H+ + S-Formylglutathione in the cytosol_0. S-(hydroxymethyl)glutathione:NADP+ oxidoreductase (EC 1.1.1.284), encoded by Aliivibrio_finisterrensis_MAG_01__testmultiplegenomes.RAST.CDS.979.
Subsystem: formaldehyde oxidation II (glutathione-dependent)

- NAD + 4 H+ + (3S)-3-Hydroxyadipyl-CoA <=> NADH + 3-Oxoadipyl-CoA in the cytosol_0. (S)-3-hydroxyacyl-CoA:NAD+ oxidoreductase (EC 1.1.1.157, 1.1.1.35), encoded by Aliivibrio_finisterrensis_MAG_01__testmultiplegenomes.RAST.CDS.783 or Aliivibrio_finisterrensis_MAG_01__testmultiplegenomes.RAST.CDS.248.
Subsystem: Phenylalanine metabolism

- NAD + 6-Phospho-D-gluconate => NADH + CO2 + D-Ribulose5-phosphate in the cytosol_0. rxn11040 (EC 1.1.1.343, 1.1.1.44), encoded by Aliivibrio_finisterrensis_MAG_01__testmultiplegenomes.RAST.CDS.1347.
Subsystem: heterolactic fermentation

- S-Adenosyl-L-methionine + UroporphyrinogenIII <=> S-Adenosyl-homocysteine + H+ + Precorrin 1 in the cytosol_0. S-adenosyl-L-methionine:uroporphyrinogen-III C-methyltransferase (EC 2.1.1.107), encoded by Aliivibrio_finisterrensis_MAG_01__testmultiplegenomes.RAST.CDS.548.
- S-Adenosyl-L-methionine + Precorrin 1 <=> S-Adenosyl-homocysteine + Precorrin 2 in the cytosol_0. S-adenosyl-L-methionine:precorrin-1 C-methyltransferase (EC 2.1.1.107), encoded by Aliivibrio_finisterrensis_MAG_01__testmultiplegenomes.RAST.CDS.548.
Subsystem: adenosylcobalamin biosynthesis II (aerobic)

- L-Alanine <=> D-Alanine in the cytosol_0. alanine racemase (EC 5.1.1.1), encoded by Aliivibrio_finisterrensis_MAG_01__testmultiplegenomes.RAST.CDS.1375.
Subsystem: D-Alanine metabolism

- ATP + CoA + Acetoacetate => PPi + AMP + H+ + Acetoacetyl-CoA in the cytosol_0. Acetoacetate:CoA ligase (AMP-forming) (EC 6.2.1.16), encoded by Aliivibrio_finisterrensis_MAG_01__testmultiplegenomes.RAST.CDS.1369 or Aliivibrio_finisterrensis_MAG_01__testmultiplegenomes.RAST.CDS.644 or Aliivibrio_finisterrensis_MAG_01__testmultiplegenomes.RAST.CDS.1524 or Aliivibrio_finisterrensis_MAG_01__testmultiplegenomes.RAST.CDS.1361.
Subsystem: Butanoate metabolism

- 2-Amino-3-carboxymuconate semialdehyde => H2O + Quinolinate in the cytosol_0. rxn02989, encoded by unknown gene.
Subsystem: Tryptophan metabolism

- Isopentenyldiphosphate + Geranylgeranyl diphosphate => PPi + H+ + pendp in the cytosol_0. geranylgeranyl diphosphate isopentenyl diphosphate transtransferase (EC 2.5.1.81), encoded by Aliivibrio_finisterrensis_MAG_01__testmultiplegenomes.RAST.CDS.610.
Subsystem: ophiobolin F biosynthesis

- ATP + CoA + ocdca => PPi + AMP + H+ + strcoa in the cytosol_0. acyl coenzyme A ligase (EC 6.2.1.3), encoded by Aliivibrio_finisterrensis_MAG_01__testmultiplegenomes.RAST.CDS.1524 or Aliivibrio_finisterrensis_MAG_01__testmultiplegenomes.RAST.CDS.644 or Aliivibrio_finisterrensis_MAG_01__testmultiplegenomes.RAST.CDS.1369 or Aliivibrio_finisterrensis_MAG_01__testmultiplegenomes.RAST.CDS.1361.
- ATP + CoA + Myristic acid => PPi + AMP + H+ + Myristoyl-CoA in the cytosol_0. acyl coenzyme A ligase (EC 6.2.1.3), encoded by Aliivibrio_finisterrensis_MAG_01__testmultiplegenomes.RAST.CDS.1361 or Aliivibrio_finisterrensis_MAG_01__testmultiplegenomes.RAST.CDS.1524 or Aliivibrio_finisterrensis_MAG_01__testmultiplegenomes.RAST.CDS.1369 or Aliivibrio_finisterrensis_MAG_01__testmultiplegenomes.RAST.CDS.644.
Subsystem: long-chain fatty acid activation

- NADH + 2 H+ + beta-Alanine <=> H2O + NAD + 3-Aminopropanal in the cytosol_0. 3 aminopropanal NAD plus oxidoreductase (EC 1.2.1.-, 1.2.1.19, 1.2.1.3), encoded by Aliivibrio_finisterrensis_MAG_01__testmultiplegenomes.RAST.CDS.264.
- ATP + beta-Alanine + Pantoate => PPi + AMP + 2 H+ + PAN in the cytosol_0. Pantoate beta alanine ligase AMP forming (EC 6.3.2.1), encoded by Aliivibrio_finisterrensis_MAG_01__testmultiplegenomes.RAST.CDS.1210.
Subsystem: beta-Alanine metabolism

- H2O + NAD + D-Glyceraldehyde => NADH + 2 H+ + Glycerate in the cytosol_0. D-Glyceraldehyde:NAD+ oxidoreductase (EC 1.2.1.3), encoded by Aliivibrio_finisterrensis_MAG_01__testmultiplegenomes.RAST.CDS.264.
Subsystem: Glycerolipid metabolism

- 2 H+ + 4-Amino-2-methyl-5-diphosphomethylpyrimidine + (2R,5Z)-4-methyl-5-[2-(phosphonatooxy)ethylidene]-2,5-dihydro-1,3-thiazole-2-carboxylate => CO2 + PPi + Thiamine phosphate in the cytosol_0. thiamin phosphate synthase (EC 2.5.1.3), encoded by Aliivibrio_finisterrensis_MAG_01__testmultiplegenomes.RAST.CDS.256.
Subsystem: thiamine diphosphate biosynthesis I (E. coli)

- PPi + Adenylated-ThiS-Proteins => ATP + C-terminal Gly-Gly residue in the cytosol_0. ATP:[ThiS] adenylyltransferase (EC 2.7.7.73, 2.7.7.M15), encoded by Aliivibrio_finisterrensis_MAG_01__testmultiplegenomes.RAST.CDS.257.
- 2 H2O + H+ + (2R,5Z)-4-methyl-5-[2-(phosphonatooxy)ethylidene]-2,5-dihydro-1,3-thiazole-2-carboxylate + C-terminal Gly-Gly residue => 1-deoxy-D-xylulose5-phosphate + Iminoglycine + C-terminal Gly-NH-CH(2)-C(O)SH residue in the cytosol_0. thiazole synthase (EC 2.8.1.10), encoded by Aliivibrio_finisterrensis_MAG_01__testmultiplegenomes.RAST.CDS.259.
Subsystem: thiazole biosynthesis II (aerobic bacteria)

- H2O2 + 2-Oxo-6-aminocaproate => H2O + CO2 + 5-Aminopentanoate in the cytosol_0. RXN-8243, encoded by unknown gene.
Subsystem: L-lysine degradation VII

- NADPH + S-Adenosyl-L-methionine + L-Tyrosine <=> NADP + L-Methionine + p-Cresol + 5'-Deoxyadenosine + Iminoglycine in the cytosol_0. rxn42709_c0 (EC 4.1.99.19), encoded by Aliivibrio_finisterrensis_MAG_01__testmultiplegenomes.RAST.CDS.260.
Subsystem: thiazole biosynthesis I (facultative anaerobic bacteria)

- NAD + CoA + Pyruvate => NADH + CO2 + Acetyl-CoA in the cytosol_0. pyruvate:NAD+ 2-oxidoreductase (CoA-acetylating) (EC 1.2.1.-, 1.2.1.M10, 1.2.4.1), encoded by (Aliivibrio_finisterrensis_MAG_01__testmultiplegenomes.RAST.CDS.18 or Aliivibrio_finisterrensis_MAG_01__testmultiplegenomes.RAST.CDS.49) or Aliivibrio_finisterrensis_MAG_01__testmultiplegenomes.RAST.CDS.1220 or Aliivibrio_finisterrensis_MAG_01__testmultiplegenomes.RAST.CDS.1218 or Aliivibrio_finisterrensis_MAG_01__testmultiplegenomes.RAST.CDS.1219.
Subsystem: pyruvate fermentation to acetate and lactate I

- H2O + 1-Hydroxy-2-methyl-2-butenyl 4-diphosphate + Oxidized-flavodoxins <=> 2 H+ + 2-C-methyl-D-erythritol2-4-cyclodiphosphate + Reduced-flavodoxins in the cytosol_0. rxn43581_c0 (EC 1.17.7.3), encoded by Aliivibrio_finisterrensis_MAG_01__testmultiplegenomes.RAST.CDS.22.
Subsystem: methylerythritol phosphate pathway I

- Octanoyl-ACP + Gcv-H <=> H+ + ACP + N(6)-octanoyl-L-lysine residue in the cytosol_0. octanoyl:GcvH transferase (EC 2.3.1.181), encoded by Aliivibrio_finisterrensis_MAG_01__testmultiplegenomes.RAST.CDS.561.
Subsystem: lipoate biosynthesis and incorporation III (Bacillus)

- H+ + NAD + 2 Fe2+ <=> NADH + 2 fe3 in the cytosol_0. Fe2 plus NAD plus oxidoreductase (EC 1.16.1.7), encoded by unknown gene.
Subsystem: iron reduction and absorption

- Glucose-1-phosphate + UTP => PPi + UDP-glucose in the cytosol_0. UTP:alpha-D-glucose-1-phosphate uridylyltransferase (EC 2.7.7.9), encoded by unknown gene.
Subsystem: Pentose and glucuronate interconversions

- kdo2-lipid a + 3 H+ + ADP-L-glycero-D-manno-heptose => ADP + heptosyl-kdo2-lipidA in the cytosol_0. heptosyltransferase I (LPS core synthesis) (EC 2.4.-.-), encoded by unknown gene.
- heptosyl-kdo2-lipidA + ADP-L-glycero-D-manno-heptose => ADP + heptosyl-heptosyl-kdo2-lipidA in the cytosol_0. heptosyltransferase II (LPS core synthesis) (EC 2.-.-.-), encoded by unknown gene.
Subsystem: Lipid A-core biosynthesis (E. coli K-12)